Phosphatidylethanolamine biosynthesis in Hoylesella saccharolytica F0055

Class: Phospholipid metabolism. Proteins placed by automatic annotation (unreviewed entries).

Sub-pathway: phosphatidylethanolamine from CDP-diacylglycerol
Step 2 of 2: phosphatidylserine decarboxylase (EC 4.1.1.65). Genes: psd (HMPREF9151_00771, L1NGM4)
  a 1,2-diacyl-sn-glycero-3-phospho-L-serine + H(+) = a 1,2-diacyl-sn-glycero-3-phosphoethanolamine + CO2 [RHEA:20828]
